Vesicle trafficking > multi-pathway trafficking regulation > vesicle tethering > RAB5-RAB7-dependent pathway > RAB5 nucleotide exchange factor (VPS9)
Lotus japonicus, MapMan bin assignment (MapMan store resource 543)

Identifier: 22.5.2.5.2
Parent bin: Vesicle trafficking > multi-pathway trafficking regulation > vesicle tethering > RAB5-RAB7-dependent pathway

Genes assigned to this bin (2):
- lotjagi1g1v0249600
- lotjagi3g1v0330000
